Pathway: C5-Branched dibasic acid metabolism - Bordetella pertussis 137
KEGG pathway bpeu00660
Organism: Bordetella pertussis 137 (Prokaryotes > Bacteria > Betaproteobacteria > Bordetella)
Projected from a reference pathway through KEGG orthologs, so not all of it need apply to this organism.
Class: Metabolism > Carbohydrate metabolism

[Isoleucine biosynthesis, pyruvate => 2-oxobutanoate (module M00535, partly present)]
Step 1: Pyruvate => (R)-2-Methylmalate. Reaction R07399. No gene is listed for this step.
Step 2: (R)-2-Methylmalate <=> 2-Methylmaleate. (R)-2-Methylmalate <=> 2-Methylmaleate + H2O (R03896, EC 4.2.1.35). Catalysed by 3-isopropylmalate/(R)-2-methylmalate dehydratase large subunit: leuC (Q425_13470); 3-isopropylmalate/(R)-2-methylmalate dehydratase small subunit: leuD (Q425_12220), leuD (Q425_13480).
Step 3: 2-Methylmaleate <=> D-erythro-3-Methylmalate. 2-Methylmaleate + H2O <=> D-erythro-3-Methylmalate (R03898, EC 4.2.1.35). Catalysed by 3-isopropylmalate/(R)-2-methylmalate dehydratase large subunit: leuC; 3-isopropylmalate/(R)-2-methylmalate dehydratase small subunit: leuD.
Step 4: D-erythro-3-Methylmalate <=> 2-Oxobutanoate. 2-Oxobutanoate + CO2 + NADH + H+ <=> D-erythro-3-Methylmalate + NAD+ (R00994, EC 1.1.1.85). Catalysed by 3-isopropylmalate dehydrogenase: leuB (Q425_13490).

[Further reactions]
- Pyruvate => (S)-2-Acetolactate. (S)-2-Acetolactate + CO2 <=> 2 Pyruvate (R00226, EC 2.2.1.6). Catalysed by acetolactate synthase I/II/III large subunit: Q425_14020, ilvG (Q425_14050), ilvG (Q425_17170), Q425_33580, ilvB (Q425_33690), Q425_38600, Q425_6480, ilvI (Q425_7240), Q425_7950; acetolactate synthase I/III small subunit: ilvH (Q425_7250).
- Itaconate <=> Itaconyl-CoA. ATP + Itaconate + CoA <=> ADP + Orthophosphate + Itaconyl-CoA (R02404, EC 6.2.1.5). Catalysed by succinyl-CoA synthetase alpha subunit: sucD (Q425_20800); succinyl-CoA synthetase beta subunit: sucC (Q425_20790).
- (3S)-Citramalyl-CoA <=> Itaconyl-CoA. (3S)-Citramalyl-CoA <=> Itaconyl-CoA + H2O (R02491, EC 4.2.1.56). Catalysed by itaconyl-CoA hydratase: Q425_33750.
- L-threo-3-Methylaspartate => Mesaconate. L-threo-3-Methylaspartate <=> Mesaconate + Ammonia (R03696, EC 4.3.1.2). Catalysed by methylaspartate ammonia-lyase: Q425_31590, Q425_7420.
